A KEGG organism pathway
Organism: Frondihabitans sucicola (Prokaryotes > Bacteria > Actinomycetota > Frondihabitans)
Projected from a reference pathway through KEGG orthologs, so not all of it need apply to this organism.

## Reactions
Dolichyl phosphate D-mannose + [Protein]-L-serine => (Man)1 (Ser/Thr)1. Dolichyl phosphate D-mannose + [Protein]-L-serine <=> Dolichyl phosphate + G13027 (R07620, EC 2.4.1.109). Catalysed by dolichyl-phosphate-mannose-protein mannosyltransferase: GCM10025867_17810.

This pathway is Mannose type O-glycan biosynthesis - Frondihabitans sucicola.
KEGG pathway fsb00515
Class: Metabolism > Glycan biosynthesis and metabolism

Biosynthesis of mammalian O-mannosyl glycans is initiated by the transfer of mannose from mannose-P-Dol to serine or threonine residue, followed by extensions with N-acetylglucosamine (GlcNAc) and galactose (Gal) to generate core M1, M2 and M3 glycans. Core M1 and M2 glycans can then be further attached by fucose residues, sialic acid terminals and sulfatded glucuroinc acid terminals. Core M3 glycan is involved in the synthesis of alpha-dystroglycan, a heavily glycosylated protein found in muscle and brain tissues. Core M3 glycan contains a tandem repeat of ribitol 5-phosphate (Rbo5P) and -alpha3-GlcA-beta3-Xyl- repeating structures. Defects of genes encoding core glycans and modified core M3 glycans are associated with various congenital diseases, such as muscular dystrophies caused by reduced O-mannosylation of alpha-dystroglycan in skeletal muscles.
